GMP biosynthesis in Panaeolus cyanescens

Class: Purine metabolism. Proteins placed by automatic annotation (unreviewed entries).

Sub-pathway: GMP from XMP (L-Gln route)
Step 1 of 1: GMP synthase (glutamine-hydrolyzing) (EC 6.3.5.2). Genes: CVT24_008817 (A0A409VKI0)
  XMP + L-glutamine + ATP + H2O = GMP + L-glutamate + AMP + diphosphate + 2 H(+) [RHEA:11680]
